Nicotinate and nicotinamide metabolism - Komagataeibacter saccharivorans
KEGG pathway ksc00760
Organism: Komagataeibacter saccharivorans (Prokaryotes > Bacteria > Alphaproteobacteria > Komagataeibacter)
Derived from the reference map by orthology, which does not show that the pathway is active here.
Class: Metabolism > Metabolism of cofactors and vitamins

Nicotinate degradation, nicotinate => fumarate (module M00622, complete in this genome):
1. Nicotinate => 6-Hydroxynicotinate. Nicotinate + H2O + 2 Ferricytochrome <=> 6-Hydroxynicotinate + 2 Ferrocytochrome + 2 H+ (R09473, EC 1.17.2.1). Catalysed by nicotinate dehydrogenase subunit A: nicA (CD178_02881); nicotinate dehydrogenase subunit B: nicB_2 (CD178_02880).
2. 6-Hydroxynicotinate => 2,5-Dihydroxypyridine. 6-Hydroxynicotinate + NADH + Oxygen + H+ <=> 2,5-Dihydroxypyridine + NAD+ + CO2 + H2O (R08764, EC 1.14.13.114). Catalysed by 6-hydroxynicotinate 3-monooxygenase: nicC_2 (CD178_02882).
3. 2,5-Dihydroxypyridine => N-Formylmaleamic acid. 2,5-Dihydroxypyridine + Oxygen <=> N-Formylmaleamic acid (R09125, EC 1.13.11.9). Catalysed by 2,5-dihydroxypyridine 5,6-dioxygenase: nicX (CD178_02878).
4. N-Formylmaleamic acid => Maleamate. N-Formylmaleamic acid + H2O <=> Maleamate + Formate (R09126, EC 3.5.1.106). Catalysed by N-formylmaleamate deformylase: nicD (CD178_02876).
5. Maleamate => Maleic acid. Maleic acid + Ammonia <=> Maleamate + H2O (R03540, EC 3.5.1.107). Catalysed by maleamate amidohydrolase: nicF (CD178_02877).
6. Maleic acid <=> Fumarate (R01087, EC 5.2.1.1). Catalysed by maleate isomerase: maiA (CD178_01536).

NAD biosynthesis, aspartate => quinolinate => NAD (module M00115, complete in this genome):
1. L-Aspartate => Iminoaspartate. L-Aspartate + Oxygen <=> Iminoaspartate + Hydrogen peroxide (R00481, EC 1.4.3.16). Catalysed by L-aspartate oxidase: nadB (CD178_03039).
2. Iminoaspartate => Quinolinate. Quinolinate + 2 H2O + Orthophosphate <=> Iminoaspartate + Glycerone phosphate (R04292, EC 2.5.1.72). Catalysed by quinolinate synthase: nadA (CD178_03038).
3. Quinolinate => Nicotinate D-ribonucleotide. Nicotinate D-ribonucleotide + Diphosphate + CO2 <=> Quinolinate + 5-Phospho-alpha-D-ribose 1-diphosphate (R03348, EC 2.4.2.19). Catalysed by nicotinate-nucleotide pyrophosphorylase (carboxylating): nadC (CD178_03040).
4. Nicotinate D-ribonucleotide <=> Deamino-NAD+. ATP + Nicotinate D-ribonucleotide <=> Diphosphate + Deamino-NAD+ (R03005, EC 2.7.7.18). Catalysed by nicotinate-nucleotide adenylyltransferase: nadD (CD178_00734).
5. Deamino-NAD+ => NAD+. ATP + Deamino-NAD+ + L-Glutamine + H2O <=> AMP + Diphosphate + NAD+ + L-Glutamate (R00257, EC 6.3.5.1). Catalysed by NAD+ synthase (glutamine-hydrolysing): nadE (CD178_00762).

Further reactions:
- Succinate semialdehyde => Succinate. Succinate semialdehyde + NAD+ + H2O <=> Succinate + NADH + H+ (R00713, EC 1.2.1.16). Catalysed by succinate-semialdehyde dehydrogenase / glutarate-semialdehyde dehydrogenase: gabD1_1 (CD178_01694), gabD1_2 (CD178_01739), gabD_1 (CD178_02836), gabD1_1 (CD178_03122), gabD1_2 (CD178_03149), gabD1_3 (CD178_03162).
- Succinate semialdehyde => Succinate. Succinate semialdehyde + NADP+ + H2O <=> Succinate + NADPH + H+ (R00714, EC 1.2.1.16, 1.2.1.79). Catalysed by succinate-semialdehyde dehydrogenase / glutarate-semialdehyde dehydrogenase: gabD1_1, gabD1_2, gabD_1, gabD1_3.
- Nicotinate D-ribonucleotide <=> Nicotinate. Nicotinate D-ribonucleotide + Diphosphate + ADP + Orthophosphate <=> Nicotinate + 5-Phospho-alpha-D-ribose 1-diphosphate + ATP + H2O + H+ (R01724, EC 6.3.4.21). Catalysed by nicotinate phosphoribosyltransferase: CD178_00542.
- Deamino-NAD+ => Nicotinate D-ribonucleotide. Deamino-NAD+ + H2O <=> AMP + Nicotinate D-ribonucleotide (R03004, EC 3.6.1.9). Catalysed by nucleoside triphosphate diphosphatase: mazG (CD178_00582).
- Nicotinamide => Nicotinate. Nicotinamide + H2O <=> Nicotinate + Ammonia (R01268, EC 3.5.1.19). Catalysed by nicotinamidase/pyrazinamidase: CD178_02314.
- NAD+ => Nicotinamide D-ribonucleotide. NAD+ + H2O <=> AMP + Nicotinamide D-ribonucleotide (R00103, EC 3.6.1.9). Catalysed by nucleoside triphosphate diphosphatase: mazG.
- Nicotinamide D-ribonucleotide <=> NAD+. ATP + Nicotinamide D-ribonucleotide <=> Diphosphate + NAD+ (R00137, EC 2.7.7.18). Catalysed by nicotinate-nucleotide adenylyltransferase: nadD.
- NAD+ => NADP+. ATP + NAD+ <=> ADP + NADP+ (R00104, EC 2.7.1.23). Catalysed by NAD+ kinase: ppnK (CD178_01203).
- NAD+ => Nicotinamide. NAD+ + Histone N6-acetyl-L-lysine + H2O <=> Nicotinamide + Histone-L-lysine + O-Acetyl-ADP-ribose + H+ (R10633, EC 2.3.1.286). Catalysed by NAD-dependent protein deacetylase/lipoamidase: cobB_1 (CD178_00413).
- NAD+ => Nicotinamide. NAD+ + Protein N6-acetyl-L-lysine + H2O <=> Nicotinamide + Protein lysine + O-Acetyl-ADP-ribose + H+ (R10634, EC 2.3.1.286). Catalysed by NAD-dependent protein deacetylase/lipoamidase: cobB_1.
- Nicotinamide D-ribonucleotide => Nicotinate D-ribonucleotide. Nicotinamide D-ribonucleotide + H2O <=> Nicotinate D-ribonucleotide + Ammonia (R02322, EC 3.5.1.42). Catalysed by nicotinamide-nucleotide amidase: pncC (CD178_02192).

Modules complete in this genome:
- NAD biosynthesis, aspartate => quinolinate => NAD (M00115)
- Nicotinate degradation, nicotinate => fumarate (M00622)
